Transport, extracellular in Blautia wexlerae ERR2230049 (part 2 of 2)
Subsystem of AGORA2 Blautia wexlerae ERR2230049, a genome-scale metabolic model of Blautia wexlerae ERR2230049, version 2.01. It holds 122 reactions and 122 genes.

51. Glycyl-L-proline transport via ABC system (GLYPROabc)
   ATP [cytosol] + Glycylproline [extracellular space] + H2O [cytosol] => ADP [cytosol] + Glycylproline [cytosol] + H+ [cytosol] + phosphate [cytosol]
   Genes: (ERR2230049.contigs.RAST.CDS.2067 or ERR2230049.contigs.RAST.CDS.3483 or ERR2230049.contigs.RAST.CDS.3751 or ERR2230049.contigs.RAST.CDS.3493 or ERR2230049.contigs.RAST.CDS.3182 or ERR2230049.contigs.RAST.CDS.3257) or (ERR2230049.contigs.RAST.CDS.3184 or ERR2230049.contigs.RAST.CDS.2069) or (ERR2230049.contigs.RAST.CDS.2066 or ERR2230049.contigs.RAST.CDS.3183 or ERR2230049.contigs.RAST.CDS.3256 or ERR2230049.contigs.RAST.CDS.3750) or (ERR2230049.contigs.RAST.CDS.3253 or ERR2230049.contigs.RAST.CDS.3481 or ERR2230049.contigs.RAST.CDS.3181 or ERR2230049.contigs.RAST.CDS.3217 or ERR2230049.contigs.RAST.CDS.2065)

52. Glycyl-L-tyrosine transport via ABC system (GLYTYRabc)
   ATP [cytosol] + Glycyl-L-tyrosine [extracellular space] + H2O [cytosol] => ADP [cytosol] + Glycyl-L-tyrosine [cytosol] + H+ [cytosol] + phosphate [cytosol]
   Genes: (ERR2230049.contigs.RAST.CDS.3493 or ERR2230049.contigs.RAST.CDS.3182 or ERR2230049.contigs.RAST.CDS.3257 or ERR2230049.contigs.RAST.CDS.2067 or ERR2230049.contigs.RAST.CDS.3483 or ERR2230049.contigs.RAST.CDS.3751) or (ERR2230049.contigs.RAST.CDS.2069 or ERR2230049.contigs.RAST.CDS.3184) or (ERR2230049.contigs.RAST.CDS.3183 or ERR2230049.contigs.RAST.CDS.2066 or ERR2230049.contigs.RAST.CDS.3256 or ERR2230049.contigs.RAST.CDS.3750) or (ERR2230049.contigs.RAST.CDS.3181 or ERR2230049.contigs.RAST.CDS.3217 or ERR2230049.contigs.RAST.CDS.2065 or ERR2230049.contigs.RAST.CDS.3253 or ERR2230049.contigs.RAST.CDS.3481)

53. H2O Transport via Diffusion (H2Ot)
   H2O [extracellular space] <=> H2O [cytosol]

54. hydrogen transport (H2td)
   Hydrogen [cytosol] <=> Hydrogen [extracellular space]

55. Heme transport via ABC system (HEMEti), EC 3.6.3.41
   ATP [cytosol] + H2O [cytosol] + Protoheme [extracellular space] => ADP [cytosol] + H+ [cytosol] + Protoheme [cytosol] + phosphate [cytosol]

56. Mercury (Hg+2) ABC transporter (HG2abc)
   ATP [cytosol] + H2O [cytosol] + Hg2+ [cytosol] => ADP [cytosol] + H+ [cytosol] + Hg2+ [extracellular space] + phosphate [cytosol]
   Genes: ERR2230049.contigs.RAST.CDS.2724 or ERR2230049.contigs.RAST.CDS.1254 or ERR2230049.contigs.RAST.CDS.2081 or ERR2230049.contigs.RAST.CDS.709 or ERR2230049.contigs.RAST.CDS.1791 or ERR2230049.contigs.RAST.CDS.1168 or ERR2230049.contigs.RAST.CDS.3225

57. L-histidine transport via ABC system (HISabc), EC 3.6.3.21
   ATP [cytosol] + H2O [cytosol] + L-histidine [extracellular space] => ADP [cytosol] + H+ [cytosol] + L-histidine [cytosol] + phosphate [cytosol]
   Genes: ERR2230049.contigs.RAST.CDS.102

58. Hypoxanthine Transport (HYXNt)
   Hypoxanthine [extracellular space] <=> Hypoxanthine [cytosol]
   Genes: ERR2230049.contigs.RAST.CDS.1107

59. L-isoleucine transport via ABC system (ILEabc)
   ATP [cytosol] + H2O [cytosol] + L-isoleucine [extracellular space] => ADP [cytosol] + H+ [cytosol] + L-isoleucine [cytosol] + phosphate [cytosol]
   Genes: ERR2230049.contigs.RAST.CDS.1295 or ERR2230049.contigs.RAST.CDS.1299 or ERR2230049.contigs.RAST.CDS.1297 or ERR2230049.contigs.RAST.CDS.1296 or ERR2230049.contigs.RAST.CDS.1298

60. lactose transport via ABC system (import) (LCTSabc)
   ATP [cytosol] + H2O [cytosol] + Lactose [extracellular space] => ADP [cytosol] + H+ [cytosol] + Lactose [cytosol] + phosphate [cytosol]
   Genes: ERR2230049.contigs.RAST.CDS.1043 and unknown genes

61. L-leucine transport via ABC system (LEUabc)
   ATP [cytosol] + H2O [cytosol] + L-leucine [extracellular space] => ADP [cytosol] + H+ [cytosol] + L-leucine [cytosol] + phosphate [cytosol]
   Genes: ERR2230049.contigs.RAST.CDS.1295 or ERR2230049.contigs.RAST.CDS.1299 or ERR2230049.contigs.RAST.CDS.1297 or ERR2230049.contigs.RAST.CDS.1296 or ERR2230049.contigs.RAST.CDS.1298

62. L-Lactate Reversible Transport via Proton Symport (L_LACt2r)
   H+ [extracellular space] + L-lactate [extracellular space] <=> H+ [cytosol] + L-lactate [cytosol]

63. maltohexaose transport via ABC system (MALTHXabc)
   ATP [cytosol] + H2O [cytosol] + Maltohexaose [extracellular space] => ADP [cytosol] + H+ [cytosol] + Maltohexaose [cytosol] + phosphate [cytosol]
   Genes: (ERR2230049.contigs.RAST.CDS.3068 or ERR2230049.contigs.RAST.CDS.3817) or (ERR2230049.contigs.RAST.CDS.3067 or ERR2230049.contigs.RAST.CDS.3818) or ERR2230049.contigs.RAST.CDS.3069

64. Maltotriose transport via ABC system (MALTTRabc), EC 3.6.3
   ATP [cytosol] + H2O [cytosol] + maltotriose [extracellular space] => ADP [cytosol] + H+ [cytosol] + maltotriose [cytosol] + phosphate [cytosol]
   Genes: ERR2230049.contigs.RAST.CDS.3069 and unknown gene and (ERR2230049.contigs.RAST.CDS.3067 or ERR2230049.contigs.RAST.CDS.3818) and (ERR2230049.contigs.RAST.CDS.3817 or ERR2230049.contigs.RAST.CDS.3068)

65. maltose transport via ABC system (MALTabc), EC 3.6.3.19
   ATP [cytosol] + H2O [cytosol] + Maltose [extracellular space] => ADP [cytosol] + H+ [cytosol] + Maltose [cytosol] + phosphate [cytosol]
   Genes: ((ERR2230049.contigs.RAST.CDS.3661 or ERR2230049.contigs.RAST.CDS.3767 or ERR2230049.contigs.RAST.CDS.79) and (ERR2230049.contigs.RAST.CDS.3662 or ERR2230049.contigs.RAST.CDS.606 or ERR2230049.contigs.RAST.CDS.639 or ERR2230049.contigs.RAST.CDS.80 or ERR2230049.contigs.RAST.CDS.3768) and (ERR2230049.contigs.RAST.CDS.3769 or ERR2230049.contigs.RAST.CDS.3663 or ERR2230049.contigs.RAST.CDS.638)) or ERR2230049.contigs.RAST.CDS.3451 or unknown genes and ERR2230049.contigs.RAST.CDS.1043) or ((ERR2230049.contigs.RAST.CDS.3067 or ERR2230049.contigs.RAST.CDS.3818) and (ERR2230049.contigs.RAST.CDS.3068 or ERR2230049.contigs.RAST.CDS.3817) and ERR2230049.contigs.RAST.CDS.3069)

66. maltose transport via PEP:Pyr PTS (MALTpts)
   Maltose [extracellular space] + Phosphoenolpyruvate [cytosol] => Maltose 6-phosphate [cytosol] + Pyruvate [cytosol]
   Genes: (ERR2230049.contigs.RAST.CDS.3413 or ERR2230049.contigs.RAST.CDS.2943 or ERR2230049.contigs.RAST.CDS.810) and ERR2230049.contigs.RAST.CDS.906 and ERR2230049.contigs.RAST.CDS.906 and ERR2230049.contigs.RAST.CDS.809

67. mannose transport via ABC transporter (MANabc)
   ATP [cytosol] + H2O [cytosol] + D-Mannose [extracellular space] => ADP [cytosol] + H+ [cytosol] + D-Mannose [cytosol] + phosphate [cytosol]

68. D-mannose transport via PEP:Pyr PTS (MANpts)
   D-Mannose [extracellular space] + Phosphoenolpyruvate [cytosol] => D-Mannose 6-phosphate [cytosol] + Pyruvate [cytosol]
   Genes: ERR2230049.contigs.RAST.CDS.809 and unknown gene and (ERR2230049.contigs.RAST.CDS.2943 or ERR2230049.contigs.RAST.CDS.3413 or ERR2230049.contigs.RAST.CDS.810) and unknown genes

69. L-methionyl-L-alanine transport via ABC system (METALAabc)
   ATP [cytosol] + H2O [cytosol] + L-methionyl-L-alanine [extracellular space] => ADP [cytosol] + H+ [cytosol] + L-methionyl-L-alanine [cytosol] + phosphate [cytosol]
   Genes: (ERR2230049.contigs.RAST.CDS.3257 or ERR2230049.contigs.RAST.CDS.3493 or ERR2230049.contigs.RAST.CDS.3182 or ERR2230049.contigs.RAST.CDS.3751 or ERR2230049.contigs.RAST.CDS.2067 or ERR2230049.contigs.RAST.CDS.3483) or (ERR2230049.contigs.RAST.CDS.3184 or ERR2230049.contigs.RAST.CDS.2069) or (ERR2230049.contigs.RAST.CDS.3183 or ERR2230049.contigs.RAST.CDS.2066 or ERR2230049.contigs.RAST.CDS.3750 or ERR2230049.contigs.RAST.CDS.3256) or (ERR2230049.contigs.RAST.CDS.3253 or ERR2230049.contigs.RAST.CDS.3481 or ERR2230049.contigs.RAST.CDS.3181 or ERR2230049.contigs.RAST.CDS.3217 or ERR2230049.contigs.RAST.CDS.2065)

70. D-methionine transport via ABC system (METDabc)
   ATP [cytosol] + H2O [cytosol] + D-Methionine [extracellular space] => ADP [cytosol] + H+ [cytosol] + D-Methionine [cytosol] + phosphate [cytosol]
   Genes: ERR2230049.contigs.RAST.CDS.416 and unknown gene and ERR2230049.contigs.RAST.CDS.417

71. L-methionine S-oxide transport via ABC system (METSOX1abc)
   ATP [cytosol] + H2O [cytosol] + L-Methionine Sulfoxide [extracellular space] => ADP [cytosol] + H+ [cytosol] + L-Methionine Sulfoxide [cytosol] + phosphate [cytosol]
   Genes: ERR2230049.contigs.RAST.CDS.416 and unknown gene and ERR2230049.contigs.RAST.CDS.417

72. L-methionine R-oxide transport via ABC system (METSOX2abc)
   ATP [cytosol] + H2O [cytosol] + L-methionine-R-sulfoxide [extracellular space] => ADP [cytosol] + H+ [cytosol] + L-methionine-R-sulfoxide [cytosol] + phosphate [cytosol]
   Genes: ERR2230049.contigs.RAST.CDS.417 and unknown gene and ERR2230049.contigs.RAST.CDS.416

73. L-methionine transport via ABC system (METabc)
   ATP [cytosol] + H2O [cytosol] + L-methionine [extracellular space] => ADP [cytosol] + H+ [cytosol] + L-methionine [cytosol] + phosphate [cytosol]
   Genes: unknown gene and ERR2230049.contigs.RAST.CDS.417 and ERR2230049.contigs.RAST.CDS.416

74. Menaquinone secretion (menaquinone 7) (MK7te)
   Menaquinone 7 [extracellular space] => Menaquinone 7 [cytosol]

75. mannitol transport via PEP:Pyr PTS (MNLpts)
   D-Mannitol [extracellular space] + Phosphoenolpyruvate [cytosol] => D-Mannitol 1-phosphate [cytosol] + Pyruvate [cytosol]
   Genes: unknown gene and ERR2230049.contigs.RAST.CDS.809 and (ERR2230049.contigs.RAST.CDS.2943 or ERR2230049.contigs.RAST.CDS.3413 or ERR2230049.contigs.RAST.CDS.810) and unknown genes

76. manganese transport in via proton symport (MNt2)
   H+ [extracellular space] + Mn2+ [extracellular space] => H+ [cytosol] + Mn2+ [cytosol]

77. molybdate transport via ABC system (MOBDabc), EC 3.6.3.29
   ATP [cytosol] + H2O [cytosol] + Molybdate [extracellular space] => ADP [cytosol] + H+ [cytosol] + Molybdate [cytosol] + phosphate [cytosol]
   Genes: ERR2230049.contigs.RAST.CDS.3445

78. Sodium Proton Antiporter (H:Na Is 1:1) (NAt3_1)
   H+ [extracellular space] + Sodium [cytosol] <=> H+ [cytosol] + Sodium [extracellular space]
   Genes: ERR2230049.contigs.RAST.CDS.892 or (unknown gene and ERR2230049.contigs.RAST.CDS.892)

79. Transport of Ammonium ion (NH4tb), EC 3.2.1.18
   Ammonium [extracellular space] <=> Ammonium [cytosol]

80. nitrite transport in via proton symport, reversible (NO2t2r)
   H+ [extracellular space] + Nitrite [extracellular space] <=> H+ [cytosol] + Nitrite [cytosol]
   Genes: ERR2230049.contigs.RAST.CDS.3545

81. nitrate transport via ABC system (NO3abc)
   ATP [cytosol] + H2O [cytosol] + Nitrate [extracellular space] => ADP [cytosol] + H+ [cytosol] + Nitrate [cytosol] + phosphate [cytosol]
   Genes: ERR2230049.contigs.RAST.CDS.1406

82. O2 transport in via diffusion (O2t5i)
   O2 [extracellular space] => O2 [cytosol]

83. Octadecanoate transport via proton symport (OCDCAt2)
   H+ [extracellular space] + octadecanoate (n-C18:0) [extracellular space] => H+ [cytosol] + octadecanoate (n-C18:0) [cytosol]

84. Lead (Pb+2) ABC transporter (PBt)
   ATP [cytosol] + H2O [cytosol] + Lead [cytosol] => ADP [cytosol] + H+ [cytosol] + Lead [extracellular space] + phosphate [cytosol]
   Genes: ERR2230049.contigs.RAST.CDS.1168 or ERR2230049.contigs.RAST.CDS.2081 or ERR2230049.contigs.RAST.CDS.2724 or ERR2230049.contigs.RAST.CDS.1254 or ERR2230049.contigs.RAST.CDS.1791 or ERR2230049.contigs.RAST.CDS.709 or ERR2230049.contigs.RAST.CDS.3225

85. L-phenylalanine reversible transport via proton symport (PHEt2r)
   H+ [extracellular space] + L-phenylalanine [extracellular space] <=> H+ [cytosol] + L-phenylalanine [cytosol]

86. phosphate transport via ABC system (PIabc), EC 3.6.3.27
   ATP [cytosol] + H2O [cytosol] + phosphate [extracellular space] => ADP [cytosol] + H+ [cytosol] + 2 phosphate [cytosol]
   Genes: ERR2230049.contigs.RAST.CDS.3651 and ERR2230049.contigs.RAST.CDS.3654 and ERR2230049.contigs.RAST.CDS.3653 and ERR2230049.contigs.RAST.CDS.3652

87. PIt7ir
   3 Sodium [extracellular space] + phosphate [extracellular space] => 3 Sodium [cytosol] + phosphate [cytosol]
   Genes: ERR2230049.contigs.RAST.CDS.3703 or ERR2230049.contigs.RAST.CDS.2109

88. Pantothenate sodium symporter (PNTOt4)
   Sodium [extracellular space] + (R)-Pantothenate [extracellular space] => Sodium [cytosol] + (R)-Pantothenate [cytosol]
   Genes: ERR2230049.contigs.RAST.CDS.3390

89. proline transporter (PROt4r)
   Sodium [extracellular space] + L-proline [extracellular space] <=> Sodium [cytosol] + L-proline [cytosol]
   Genes: ERR2230049.contigs.RAST.CDS.3585

90. Putrescine-ABC transport (PTRCabc), EC 3.6.3.31
   ATP [cytosol] + H2O [cytosol] + Putrescine [extracellular space] => ADP [cytosol] + H+ [cytosol] + phosphate [cytosol] + Putrescine [cytosol]
   Genes: unknown gene and (ERR2230049.contigs.RAST.CDS.2936 or ERR2230049.contigs.RAST.CDS.2939) and ERR2230049.contigs.RAST.CDS.2938 and (ERR2230049.contigs.RAST.CDS.2937 or ERR2230049.contigs.RAST.CDS.2940) and unknown gene and (ERR2230049.contigs.RAST.CDS.2942 or ERR2230049.contigs.RAST.CDS.2941) and unknown gene

91. riboflavin transport in via proton symport reversible (RIBFLVt2r)
   H+ [extracellular space] + Riboflavin [extracellular space] <=> H+ [cytosol] + Riboflavin [cytosol]
   Genes: ERR2230049.contigs.RAST.CDS.3774

92. salicin transport via PEP:Pyr PTS (SALCpts)
   Phosphoenolpyruvate [cytosol] + Salicin [extracellular space] => Pyruvate [cytosol] + Salicin 6-phosphate [cytosol]
   Genes: unknown gene and ERR2230049.contigs.RAST.CDS.809 and unknown gene and (ERR2230049.contigs.RAST.CDS.3413 or ERR2230049.contigs.RAST.CDS.2943 or ERR2230049.contigs.RAST.CDS.810) and unknown gene

93. D sorbitol transport via PEPPyr PTS (SBTpts)
   Phosphoenolpyruvate [cytosol] + D-glucitol [extracellular space] => Pyruvate [cytosol] + D-Sorbitol 6-phosphate [cytosol]
   Genes: unknown genes and (ERR2230049.contigs.RAST.CDS.810 or ERR2230049.contigs.RAST.CDS.3413 or ERR2230049.contigs.RAST.CDS.2943) and ERR2230049.contigs.RAST.CDS.809 and unknown gene

94. L-serine reversible transport via proton symport (SERt2r)
   H+ [extracellular space] + L-serine [extracellular space] <=> H+ [cytosol] + L-serine [cytosol]

95. Siroheme transport via ABC system (SHEMEabc)
   ATP [cytosol] + H2O [cytosol] + Siroheme [extracellular space] => ADP [cytosol] + H+ [cytosol] + phosphate [cytosol] + Siroheme [cytosol]

96. sulfate transport in via proton symport (SO4t2)
   H+ [extracellular space] + sulfate [extracellular space] <=> H+ [cytosol] + sulfate [cytosol]
   Genes: ERR2230049.contigs.RAST.CDS.837

97. spermidine transport via ABC system (SPMDabc), EC 3.6.3.31
   ATP [cytosol] + H2O [cytosol] + Spermidine [extracellular space] => ADP [cytosol] + H+ [cytosol] + phosphate [cytosol] + Spermidine [cytosol]
   Genes: (ERR2230049.contigs.RAST.CDS.2940 or ERR2230049.contigs.RAST.CDS.2937) and unknown gene and (ERR2230049.contigs.RAST.CDS.2939 or ERR2230049.contigs.RAST.CDS.2936) and ERR2230049.contigs.RAST.CDS.2938 and unknown genes and (ERR2230049.contigs.RAST.CDS.2941 or ERR2230049.contigs.RAST.CDS.2942)

98. succinate transport via proton symport (SUCCt2r)
   H+ [extracellular space] + Succinate [extracellular space] <=> H+ [cytosol] + Succinate [cytosol]

99. sucrose transport via PEP:Pyr PTS (SUCpts), EC 2.7.1.69
   Phosphoenolpyruvate [cytosol] + Sucrose [extracellular space] => Pyruvate [cytosol] + Sucrose 6-phosphate [cytosol]
   Genes: ERR2230049.contigs.RAST.CDS.3078 and (ERR2230049.contigs.RAST.CDS.2943 or ERR2230049.contigs.RAST.CDS.3413 or ERR2230049.contigs.RAST.CDS.810) and ERR2230049.contigs.RAST.CDS.3078 and ERR2230049.contigs.RAST.CDS.809

100. sulfate transport via ABC system (SULabc), EC 3.6.3.25
   ATP [cytosol] + H2O [cytosol] + sulfate [extracellular space] => ADP [cytosol] + H+ [cytosol] + phosphate [cytosol] + sulfate [cytosol]
   Genes: ERR2230049.contigs.RAST.CDS.355 and ERR2230049.contigs.RAST.CDS.354 and ERR2230049.contigs.RAST.CDS.352 and ERR2230049.contigs.RAST.CDS.353

101. taurine transport via ABC system (TAURabc), EC 3.6.3.36
   ATP [cytosol] + H2O [cytosol] + Taurine [extracellular space] => ADP [cytosol] + H+ [cytosol] + phosphate [cytosol] + Taurine [cytosol]
   Genes: ERR2230049.contigs.RAST.CDS.1406

102. trehalose transport via PEP:Pyr PTS (TREpts), EC 2.7.1.69
   Phosphoenolpyruvate [cytosol] + Trehalose [extracellular space] => Pyruvate [cytosol] + alpha,alpha-Trehalose 6-phosphate [cytosol]
   Genes: (ERR2230049.contigs.RAST.CDS.810 or ERR2230049.contigs.RAST.CDS.2943 or ERR2230049.contigs.RAST.CDS.3413) and ERR2230049.contigs.RAST.CDS.617 and ERR2230049.contigs.RAST.CDS.617 and ERR2230049.contigs.RAST.CDS.809

103. thiosulfate transport via ABC system (TSULabc), EC 3.6.3.25
   ATP [cytosol] + H2O [cytosol] + thiosulfate(2-) [extracellular space] => ADP [cytosol] + H+ [cytosol] + phosphate [cytosol] + thiosulfate(2-) [cytosol]
   Genes: ERR2230049.contigs.RAST.CDS.352 or ERR2230049.contigs.RAST.CDS.355

104. Tetradecanoate transport via proton symport (TTDCAt2)
   H+ [extracellular space] + tetradecanoate (n-C14:0) [extracellular space] => H+ [cytosol] + tetradecanoate (n-C14:0) [cytosol]

105. L-tyrosine reversible transport via proton symport (TYRt2r)
   H+ [extracellular space] + L-tyrosine [extracellular space] <=> H+ [cytosol] + L-tyrosine [cytosol]

106. Urea Transport via Facilitate Diffusion (UREAt)
   Urea [extracellular space] <=> Urea [cytosol]
   Genes: ERR2230049.contigs.RAST.CDS.3639

107. L-valine transport via ABC system (VALabc)
   ATP [cytosol] + H2O [cytosol] + L-valine [extracellular space] => ADP [cytosol] + H+ [cytosol] + phosphate [cytosol] + L-valine [cytosol]
   Genes: ERR2230049.contigs.RAST.CDS.1295 or ERR2230049.contigs.RAST.CDS.1299 or ERR2230049.contigs.RAST.CDS.1297 or ERR2230049.contigs.RAST.CDS.1296 or ERR2230049.contigs.RAST.CDS.1298

108. xanthine transport in via proton symport (XANt2)
   H+ [extracellular space] + Xanthine [extracellular space] => H+ [cytosol] + Xanthine [cytosol]
   Genes: ERR2230049.contigs.RAST.CDS.1568

109. D-xylose transport via ABC system (XYLabc)
   ATP [cytosol] + H2O [cytosol] + aldehydo-D-xylose [extracellular space] => ADP [cytosol] + H+ [cytosol] + phosphate [cytosol] + aldehydo-D-xylose [cytosol]
   Genes: ERR2230049.contigs.RAST.CDS.1285 and unknown genes

110. D-Xylose Reversible Transport (XYLt)
   aldehydo-D-xylose [extracellular space] <=> aldehydo-D-xylose [cytosol]
   Genes: ERR2230049.contigs.RAST.CDS.2858

111. zinc transport via ABC system (ZNabc), EC 3.6.3.5
   ATP [cytosol] + H2O [cytosol] + Zinc [extracellular space] => ADP [cytosol] + H+ [cytosol] + phosphate [cytosol] + Zinc [cytosol]
   Genes: unknown genes and ERR2230049.contigs.RAST.CDS.1404

112. Major Facilitator (Mfs) Tcdb:2.A.18.6.3 (r1144)
   L-glutamate [extracellular space] + Sodium [extracellular space] => L-glutamate [cytosol] + Sodium [cytosol]
   Genes: ERR2230049.contigs.RAST.CDS.564 or ERR2230049.contigs.RAST.CDS.2433

113. Y+Lat2 Utilized Transport (r1667)
   L-arginine [extracellular space] + Ornithine [cytosol] <=> L-arginine [cytosol] + Ornithine [extracellular space]
   Genes: ERR2230049.contigs.RAST.CDS.2769

114. Major Facilitator(MFS) TCDB:2.A.1.14.6 (r2137)
   Chloride [extracellular space] <=> Chloride [cytosol]
   Genes: ERR2230049.contigs.RAST.CDS.2373 or ERR2230049.contigs.RAST.CDS.93

115. Copper transport via ABC system (Cuabc), EC 3.6.3.4
   ATP [cytosol] + Cu2+ [extracellular space] + H2O [cytosol] => ADP [cytosol] + Cu2+ [cytosol] + H+ [cytosol] + phosphate [cytosol]
   Genes: ERR2230049.contigs.RAST.CDS.1791 or ERR2230049.contigs.RAST.CDS.709 or ERR2230049.contigs.RAST.CDS.2724 or ERR2230049.contigs.RAST.CDS.2081 or ERR2230049.contigs.RAST.CDS.1254 or ERR2230049.contigs.RAST.CDS.1168 or ERR2230049.contigs.RAST.CDS.3225

116. Copper export via ATPase (Cut1), EC 3.6.3, 3.6.3.4
   ATP [cytosol] + Cu2+ [cytosol] + H2O [cytosol] => ADP [cytosol] + Cu2+ [extracellular space] + H+ [cytosol] + phosphate [cytosol]
   Genes: ERR2230049.contigs.RAST.CDS.3225 or ERR2230049.contigs.RAST.CDS.1168 or ERR2230049.contigs.RAST.CDS.1791 or ERR2230049.contigs.RAST.CDS.709 or ERR2230049.contigs.RAST.CDS.1254 or ERR2230049.contigs.RAST.CDS.2724 or ERR2230049.contigs.RAST.CDS.2081

117. potassium transport via uniport reversible (facilitated diffusion) (Kt1r)
   potassium [extracellular space] <=> potassium [cytosol]

118. potassium proton antiporter irreversible (Kt3)
   H+ [extracellular space] + potassium [cytosol] => H+ [cytosol] + potassium [extracellular space]
   Genes: ERR2230049.contigs.RAST.CDS.2405 or ERR2230049.contigs.RAST.CDS.2147 or (ERR2230049.contigs.RAST.CDS.2404 or ERR2230049.contigs.RAST.CDS.2974 or ERR2230049.contigs.RAST.CDS.2148)

119. magnesium transport via ABC system (MG2abc), EC 3.6.3.2
   ATP [cytosol] + H2O [cytosol] + magnesium [extracellular space] => ADP [cytosol] + H+ [cytosol] + magnesium [cytosol] + phosphate [cytosol]

120. magnesium transport in/out via permease (no H+) (MGt5)
   magnesium [cytosol] <=> magnesium [extracellular space]
   Genes: ERR2230049.contigs.RAST.CDS.2391

121. D-ribose transport out via ABC system (RIBABCte)
   ATP [cytosol] + H2O [cytosol] + D-ribose [cytosol] => ADP [cytosol] + H+ [cytosol] + phosphate [cytosol] + D-ribose [extracellular space]
   Genes: (ERR2230049.contigs.RAST.CDS.580 or ERR2230049.contigs.RAST.CDS.1330) and unknown genes and (ERR2230049.contigs.RAST.CDS.581 or ERR2230049.contigs.RAST.CDS.1470 or ERR2230049.contigs.RAST.CDS.3674 or ERR2230049.contigs.RAST.CDS.1329)

122. D-ribose transport via ABC system (RIBabc), EC 3.6.3.17
   ATP [cytosol] + H2O [cytosol] + D-ribose [extracellular space] => ADP [cytosol] + H+ [cytosol] + phosphate [cytosol] + D-ribose [cytosol]
   Genes: (ERR2230049.contigs.RAST.CDS.1330 or ERR2230049.contigs.RAST.CDS.580) and (ERR2230049.contigs.RAST.CDS.1470 or ERR2230049.contigs.RAST.CDS.3674 or ERR2230049.contigs.RAST.CDS.1329 or ERR2230049.contigs.RAST.CDS.581) and unknown genes